Protein lipoylation via endogenous pathway in Vibrio agarilyticus

Class: Protein modification. Proteins placed by automatic annotation (unreviewed entries).

Sub-pathway: protein N(6)-(lipoyl)lysine from octanoyl-[acyl-carrier-protein]
Step 1 of 2: lipoyl(octanoyl) transferase (EC 2.3.1.181). Genes: lipB (HGP28_14820, A0A7X8TT95)
  octanoyl-[ACP] + L-lysyl-[protein] = N(6)-octanoyl-L-lysyl-[protein] + holo-[ACP] + H(+) [RHEA:17665]
Step 2 of 2: lipoyl synthase (EC 2.8.1.8). Genes: lipA (HGP28_14815, A0A7X8TT50)
  [[Fe-S] cluster scaffold protein carrying a second [4Fe-4S](2+) cluster] + N(6)-octanoyl-L-lysyl-[protein] + 2 oxidized [2Fe-2S]-[ferredoxin] + 2 S-adenosyl-L-methionine + 4 H(+) = [[Fe-S] cluster scaffold protein] + N(6)-[(R)-dihydrolipoyl]-L-lysyl-[protein] + 4 Fe(3+) + 2 hydrogen sulfide + 2 5'-deoxyadenosine + 2 L-methionine + 2 reduced [2Fe-2S]-[ferredoxin] [RHEA:16585]
